Phosphatidylethanolamine biosynthesis in Variibacter gotjawalensis

Class: Phospholipid metabolism. Proteins placed by automatic annotation (unreviewed entries).

Sub-pathway: phosphatidylethanolamine from CDP-diacylglycerol
Step 2 of 2: phosphatidylserine decarboxylase (EC 4.1.1.65). Genes: psd (GJW-30_1_03680, A0A0S3PZ10)
  a 1,2-diacyl-sn-glycero-3-phospho-L-serine + H(+) = a 1,2-diacyl-sn-glycero-3-phosphoethanolamine + CO2 [RHEA:20828]
